Oxidative phosphorylation in Nocardioides eburneiflavus

Class: Energy metabolism. Proteins placed by automatic annotation (unreviewed entries).

Member: cytochrome-c oxidase (EC 7.1.1.9). Genes: ctaD (EXE59_21260, A0A4Z1CMX6)
  4 Fe(II)-[cytochrome c] + O2 + 8 H(+)(in) = 4 Fe(III)-[cytochrome c] + 2 H2O + 4 H(+)(out) [RHEA:11436]
